D-ribose degradation in Aureobasidium namibiae CBS 147.97

Class: Carbohydrate metabolism. Proteins placed by automatic annotation (unreviewed entries).

Sub-pathway: D-ribose 5-phosphate from beta-D-ribopyranose
Step 2 of 2: ribokinase (EC 2.7.1.15). Genes: M436DRAFT_57747 (A0A074WAV1), M436DRAFT_71234 (A0A074WY78)
  D-ribose + ATP = D-ribose 5-phosphate + ADP + H(+) [RHEA:13697]
